Pathway: Sulfur metabolism - Paracoccus contaminans
KEGG pathway pcon00920
Organism: Paracoccus contaminans (Prokaryotes > Bacteria > Alphaproteobacteria > Paracoccus)
Projected from a reference pathway through KEGG orthologs, so not all of it need apply to this organism.
Class: Metabolism > Energy metabolism

## Cysteine biosynthesis, serine => cysteine (module M00021, complete in this genome)
(1) L-Serine => O-Acetyl-L-serine. L-Serine + Acetyl-CoA <=> O-Acetyl-L-serine + CoA (R00586, EC 2.3.1.30). Catalysed by serine O-acetyltransferase: B0A89_09255.
(2) O-Acetyl-L-serine + Hydrogen sulfide => L-Cysteine. O-Acetyl-L-serine + Hydrogen sulfide <=> L-Cysteine + Acetate (R00897, EC 2.5.1.47). Catalysed by cysteine synthase: B0A89_00320.

## Assimilatory sulfate reduction, sulfate => H2S (module M00176, partly present)
(1) Sulfate <=> Adenylyl sulfate. ATP + Sulfate <=> Diphosphate + Adenylyl sulfate (R00529, EC 2.7.7.4). Catalysed by sulfate adenylyltransferase: B0A89_09985.
(2) Adenylyl sulfate => 3'-Phosphoadenylyl sulfate. Reaction R00509. No gene is listed for this step.
(3) 3'-Phosphoadenylyl sulfate => Sulfite. Thioredoxin + 3'-Phosphoadenylyl sulfate <=> Thioredoxin disulfide + Sulfite + Adenosine 3',5'-bisphosphate (R02021, EC 1.8.4.8). Catalysed by phosphoadenosine phosphosulfate reductase: B0A89_03845.
(4) Sulfite <=> Hydrogen sulfide. Hydrogen sulfide + 3 NADP+ + 3 H2O <=> Sulfite + 3 NADPH + 3 H+ (R00858, EC 1.8.1.2). Catalysed by sulfite reductase (NADPH) flavoprotein alpha-component: B0A89_08905; sulfite reductase (NADPH) hemoprotein beta-component: B0A89_03850.

## Dimethylsulfoniopropionate (DMSP) degradation, demethylation pathway, DMSP => methanethiol (module M00990, partly present)
(1) S,S-Dimethyl-beta-propiothetin => 3-(Methylthio)propanoate. Reaction R10333. No gene is listed for this step.
(2) 3-(Methylthio)propanoate => 3-(Methylthio)propanoyl-CoA. ATP + 3-(Methylthio)propanoate + CoA <=> AMP + Diphosphate + 3-(Methylthio)propanoyl-CoA (R10820, EC 6.2.1.44). Catalysed by 3-(methylthio)propionyl---CoA ligase: B0A89_07590.
(3) 3-(Methylthio)propanoyl-CoA => 3-(Methylthio)acryloyl-CoA. 3-(Methylthio)propanoyl-CoA + Acceptor <=> 3-(Methylthio)acryloyl-CoA + Reduced acceptor (R11130, EC 1.3.99.41). Catalysed by 3-(methylsulfanyl)propanoyl-CoA dehydrogenase: B0A89_07385, B0A89_09660.
(4) 3-(Methylthio)acryloyl-CoA => Methanethiol + Acetaldehyde. 3-(Methylthio)acryloyl-CoA + 2 H2O <=> Acetaldehyde + Methanethiol + CoA + CO2 (R10936, EC 4.2.1.155). Catalysed by (methylthio)acryloyl-CoA hydratase: B0A89_04960.

## Further reactions
- Thiosulfate => Sulfate. Thiosulfate + 5 H2O + 8 Ferricytochrome c <=> 2 Sulfate + 8 Ferrocytochrome c + 10 H+ (R10151). Catalysed by sulfur-oxidizing protein SoxY: B0A89_07890.
- 3'-Phosphoadenylyl sulfate => Adenylyl sulfate. 3'-Phosphoadenylyl sulfate + H2O <=> Adenylyl sulfate + Orthophosphate (R00508, EC 3.1.3.7). Catalysed by 3'(2'), 5'-bisphosphate nucleotidase: B0A89_09340.
- Sulfite => Sulfate. Sulfite + H2O + 2 Ferricytochrome c <=> Sulfate + 2 Ferrocytochrome c + 2 H+ (R00528, EC 1.8.2.1). Catalysed by sulfite dehydrogenase (cytochrome) subunit B: B0A89_03750; sulfite dehydrogenase (cytochrome) subunit A: B0A89_03755.
- O-Succinyl-L-homoserine + Hydrogen sulfide => Succinate + L-Homocysteine. O-Succinyl-L-homoserine + Hydrogen sulfide <=> L-Homocysteine + Succinate (R01288, EC 2.5.1.-). Catalysed by O-succinylhomoserine sulfhydrylase: B0A89_10510.
- Thiosulfate => Sulfite. Thiosulfate + Cyanide ion <=> Sulfite + Thiocyanate (R01931, EC 2.8.1.1). Catalysed by thiosulfate/3-mercaptopyruvate sulfurtransferase: B0A89_03065, B0A89_10455.
- L-Homoserine => O-Succinyl-L-homoserine. Succinyl-CoA + L-Homoserine <=> CoA + O-Succinyl-L-homoserine (R01777, EC 2.3.1.46). Catalysed by homoserine O-succinyltransferase/O-acetyltransferase: B0A89_11785.

## Other genes on the map
- B0A89_02420: sulfate transporter subunit [K23163]
- B0A89_02425: sulfate ABC transporter permease subunit CysT [K02046]
- B0A89_02430: sulfate ABC transporter permease subunit CysW [K02047]
- B0A89_02435: sulfate ABC transporter ATP-binding protein [K02045; EC 7.3.2.3]

## Modules complete in this genome
- Cysteine biosynthesis, serine => cysteine (M00021)
